One subsystem of EMBL GEMs Corynebacterium flavescens OJ8, a genome-scale metabolic model of Corynebacterium flavescens OJ8: 10 reactions and 11 genes.
The model file names no subsystems; reactions are grouped by the subsystem or pathway that their identifiers have in BiGG, VMH, KEGG or MetaCyc, so a group may be only a fragment of its pathway.

reaction | equation | compartment | EC | gene rule | PMID
Phosphoribosylpyrophosphate synthetase | ATP + Alpha-D-Ribose 5-phosphate ⇌ AMP + H+ + 5-Phospho-alpha-D-ribose 1-diphosphate | cytosol | 2.7.6.1 | CFLV_RS04440 | -
ATP phosphoribosyltransferase | ATP + 5-Phospho-alpha-D-ribose 1-diphosphate → Diphosphate + 1-(5-Phosphoribosyl)-ATP | cytosol | 2.4.2.17 | hisG | -
Phosphoribosyl-ATP pyrophosphatase | H2O + 1-(5-Phosphoribosyl)-ATP → H+ + Diphosphate + 1-(5-Phosphoribosyl)-AMP | cytosol | 3.6.1.31 | CFLV_RS06375 | -
Phosphoribosyl-AMP cyclohydrolase | H2O + 1-(5-Phosphoribosyl)-AMP → 1-(5-Phosphoribosyl)-5-[(5-phosphoribosylamino)methylideneamino]imidazole-4-carboxamide | cytosol | 3.5.4.19 | hisI | -
1-(5-phosphoribosyl)-5-[(5-phosphoribosylamino)methylideneamino)imidazole-4-carboxamide isomerase | 1-(5-Phosphoribosyl)-5-[(5-phosphoribosylamino)methylideneamino]imidazole-4-carboxamide ⇌ 5-[(5-phospho-1-deoxyribulos-1-ylamino)methylideneamino]-1-(5-phosphoribosyl)imidazole-4-carboxamide | cytosol | 5.3.1.16 | priA | -
Imidazole-glycerol-3-phosphate synthase | L-Glutamine + 5-[(5-phospho-1-deoxyribulos-1-ylamino)methylideneamino]-1-(5-phosphoribosyl)imidazole-4-carboxamide → 5-Amino-1-(5-Phospho-D-ribosyl)imidazole-4-carboxamide + D-erythro-1-(Imidazol-4-yl)glycerol 3-phosphate + L-Glutamate + H+ | cytosol | 4.1.3.- | hisF | -
Imidazoleglycerol-phosphate dehydratase | D-erythro-1-(Imidazol-4-yl)glycerol 3-phosphate → H2O + 3-(Imidazol-4-yl)-2-oxopropyl phosphate | cytosol | 4.2.1.19 | hisB | -
Histidinol-phosphate transaminase | L-Glutamate + 3-(Imidazol-4-yl)-2-oxopropyl phosphate → 2-Oxoglutarate + L-Histidinol phosphate | cytosol | 2.6.1.9 | hisC or CFLV_RS08010 | -
Histidinol-phosphatase | H2O + L-Histidinol phosphate → L-Histidinol + Phosphate | cytosol | 3.1.3.15 | hisN | -
Histidinol dehydrogenase | H2O + L-Histidinol + 2 NAD+ → 3 H+ + L-Histidine + 2 NADH | cytosol | 1.1.1.23 | hisD | -

Genes: hisG, hisD, hisN, hisC, CFLV_RS08010, hisF, hisB, hisI, CFLV_RS06375, priA, CFLV_RS04440

Subsystem: Histidine metabolism